Spermidine biosynthesis in Saccharomonospora amisosensis

Class: Amine and polyamine biosynthesis. Proteins placed by automatic annotation (unreviewed entries).

Sub-pathway: spermidine from putrescine
Step 1 of 1: spermidine synthase (EC 2.5.1.16). Genes: speE (FHU38_003100, A0A7X5URA2), speE (FHU38_005073, A0A7X5UUT7)
  S-adenosyl 3-(methylsulfanyl)propylamine + putrescine = S-methyl-5'-thioadenosine + spermidine + H(+) [RHEA:12721]
